Pathway: Wnt signaling pathway - Pimephales promelas (fathead minnow)
KEGG pathway pprm04310
Organism: Pimephales promelas (fathead minnow) (Eukaryotes > Animals > Fishes > Cypriniformes)
Derived from the reference map by orthology, which does not show that the pathway is active here.
Class: Environmental Information Processing > Signal transduction

Wnt proteins are secreted morphogens that are required for basic developmental processes, such as cell-fate specification, progenitor-cell proliferation and the control of asymmetric cell division, in many different species and organs. There are at least three different Wnt pathways: the canonical pathway, the planar cell polarity (PCP) pathway and the Wnt/Ca2+ pathway. In the canonical Wnt pathway, the major effect of Wnt ligand binding to its receptor is the stabilization of cytoplasmic beta-catenin through inhibition of the bea-catenin degradation complex. Beta-catenin is then free to enter the nucleus and activate Wnt-regulated genes through its interaction with TCF (T-cell factor) family transcription factors and concomitant recruitment of coactivators. Planar cell polarity (PCP) signaling leads to the activation of the small GTPases RHOA (RAS homologue gene-family member A) and RAC1, which activate the stress kinase JNK (Jun N-terminal kinase) and ROCK (RHO-associated coiled-coil-containing protein kinase 1) and leads to remodelling of the cytoskeleton and changes in cell adhesion and motility. WNT-Ca2+ signalling is mediated through G proteins and phospholipases and leads to transient increases in cytoplasmic free calcium that subsequently activate the kinase PKC (protein kinase C) and CAMKII (calcium calmodulin mediated kinase II) and the phosphatase calcineurin.

Interactions and regulation (reference wiring, genes placed by orthology):
- rspo1/rspo2/rspo3 is linked to lgr4/lgr6 (relation type not given).
- rspo1/rspo2/rspo3 inhibits rnf43 and znrf3.
- znrf3 inhibits fzd2 group (fzd2, fzd3b, fzd3a, fzd4, fzd8b, fzd8a, fzd5, fzd6, fzd7b, fzd1, fzd7a, fzd9b, fzd10, fzd9a, 120482221 [FZD5_8], 120487907 [FZD6]).
- fzd2 group acts indirectly on dvl3a group (dvl3a, dvl3b, dvl2, dvl1b, dvl1a).
- dvl3a group inhibits gsk3bb/gsk3ba.
- dvl3a group binds csnk2a1 group (csnk2a1, csnk2a2b, csnk2a2a, csnk2a4, csnk2b, zgc:86598, 120483425 [CSNK2A]).
- gsk3bb/gsk3ba binds gbp.
- gsk3bb/gsk3ba inhibits ctnnb1/ctnnb2 by phosphorylation.
- gbp binds dvl3a group.
- ctnnb1/ctnnb2 activates tcf7 group (tcf7, tcf7l1a, tcf7l1b, tcf7l2, lef1).
- tcf7 group induces expression of mycb/myca, jun/june, fosl1a, ccnd1 group (ccnd1, ccnd2b, ccnd2a, ccndx, ccnd3) and ppardb/pparda/120486255 [NR1C2].
- rnf43 inhibits fzd2 group.
- porcn/porcnl activates wnt2bb group (wnt2bb, wnt2ba, wnt2, wnt3a, wnt3, wnt4b, wnt4, wnt5a, wnt5b, wnt6b, wnt6a, wnt7ba, wnt7ab, wnt7bb, wnt7aa, wnt8a, wnt8-2, wnt8b, wnt9b, wnt9a, wnt10a, wnt10b, wnt11, wnt11f2, wnt16, wnt1).
- wnt2bb group activates fzd2 group and lrp5/lrp6.
- lrp5/lrp6 binds fzd2 group.
- dand5/120489532 [CER1] inhibits wnt2bb group.
- notum1a/notum2/notum1b inhibits wnt2bb group.
- serpinf1 inhibits lrp5/lrp6.
- sfrp1b group (sfrp1b, sfrp1a, sfrp2l, sfrp2, frzb, sfrp5) inhibits wnt2bb group and fzd2 group.
- cxxc4/120484105 [IDAX] inhibits dvl3a group.
- prkacba group (prkacba, prkacab, prkacbb, 120491168 [PKA]) binds psen1.
- prkacba group inhibits gsk3bb/gsk3ba.
- prkacba group phosphorylates ctnnb1/ctnnb2.
- psen1 activates ctnnb1/ctnnb2.
- csnk1a1 binds axin1/axin2 and ctnnb1/ctnnb2.
- axin1/axin2 binds csnk1e, dvl3a group, gsk3bb/gsk3ba, apc2/apc and ctnnb1/ctnnb2.
- apc2/apc binds ctnnb1/ctnnb2 and dvl3a group.
- lzts2a/lzts2b inhibits ctnnb1/ctnnb2.
- map3k7 phosphorylates nlk2/nlk1.
- nlk2/nlk1 inhibits tcf7 group by phosphorylation.
- chd8 inhibits ctnnb1/ctnnb2.
- ruvbl1 binds tcf7 group and ctnnb1/ctnnb2.
- smad4b group (smad4b, smad10b, smad10a, smad4a) activates tcf7 group.
- ep300a group (ep300a, crebbpb, ep300b, crebbpa) binds tcf7 group.
- wif1 inhibits wnt2bb group.
- dkk1b group (dkk1b, dkk2, dkk1a, 120474907 [DKK1_2_4]) inhibits lrp5/lrp6.
- sost inhibits lrp5/lrp6.
- bambib/bambia activates lrp5/lrp6 and fzd2 group by binding.
- bambib/bambia activates dvl3a group.
- apcdd1l/120467828 [APCDD1]/120471319 [APCDD1] inhibits wnt2bb group and lrp5/lrp6.
- nkd1/nkd2b/120471090 [NKD] activates dvl3a group.
- nkd1/nkd2b/120471090 [NKD] inhibits dvl3a group.
- dvl3a group acts indirectly on rac1a group (rac1a, rac1b, rac2, rac3a, rac3b, 120490585 [RAC1], 120460263 [RAC1]).
- dvl3a group binds vangl2/vangl1 and prickle2a group (prickle2a, prickle3, prickle1b, prickle1a, prickle2b).
- prickle2a group binds vangl2/vangl1.
- rac1a group activates mapk8b group (mapk8b, mapk8a, mapk10, mapk9).
- senp2 inhibits dvl3a group.
- tp53/120477867 [TP53] acts indirectly on siah1.
- siah1 binds cacybp and ctnnb1/ctnnb2.
- cacybp binds skp1.
- skp1 binds tbl1xr1a/tbl1x/tbl1xr1b.
- tbl1xr1a/tbl1x/tbl1xr1b binds apc2/apc.
- tbl1xr1a/tbl1x/tbl1xr1b ubiquitinates ctnnb1/ctnnb2.
- apc2/apc binds skp1.
- fbxw11b/fbxw11a ubiquitinates ctnnb1/ctnnb2.
- fbxw11b/fbxw11a binds skp1.
- skp1 binds cul1a/cul1b.
- cul1a/cul1b binds rbx1.
- ctnnbip1 inhibits ctnnb1/ctnnb2.
- mcc inhibits ccar2.
- ccar2 inhibits sirt1.
- sirt1 inhibits ctnnb1/ctnnb2.
- sox17 inhibits tcf7 group.
- ctbp1 group (ctbp1, ctbp1l, ctbp2a, ctbp2l) inhibits tcf7 group.
- tle3b group (tle3b, tle3a, tle2b, tle2a) inhibits tcf7 group.
- ctnnd2b/ctnnd2a inhibits tcf7 group.
- rhoac group (rhoac, rhoaa, rhoab, rhocb, rhoca, 120486480 [RHOA]) acts indirectly on mapk8b group.
- rhoac group dissociates from daam2/daam1b/daam1a.
- rhoac group activates rock2b/rock2a.
- daam2/daam1b/daam1a binds dvl3a group.
- wnt11/wnt11f2 activates fzd2 group.
- fzd2 group binds gpc4, ror1/ror2 and ryk.
- invs binds dvl3a group.
- wnt5a/wnt5b activates fzd2 group.
- fzd2 group acts indirectly on plcb3 group (plcb3, plcb1, plcb4a, plcb1l, plcb2).
- plcb3 group is linked to camk2g1 group (camk2g1, camk2b2, camk2b1, camk2d1, camk2g2, camk2a, camk2d2), ppp3ccb group (ppp3ccb, ppp3cca, ppp3cb, ppp3ca, ppp3r1b, ppp3r1a, 120477651 [PPP3C]) and prkcab group (prkcab, prkcaa, prkcba, prkcbb, prkcg) via Calcium cation.
- ppp3ccb group dephosphorylates nfatc1 group (nfatc1, nfatc2b, nfatc2a, nfatc3a, nfatc3b, nfatc4).

Genes:
- porcn (120483061): protein-serine O-palmitoleoyltransferase porcupine [K00181; EC 2.3.1.250]
- porcnl (120469045): porcupine O-acyltransferase like isoform X1 [K00181; EC 2.3.1.250]
- wnt1 (120463643): protein Wnt-1 [K03209]
- wnt2bb (120484036): wingless-type MMTV integration site family, member 2Bb isoform X1 [K00182]
- wnt2ba (120493943): wingless-type MMTV integration site family, member 2Ba [K00182]
- wnt2 (120487629): protein Wnt-2 [K00182]
- wnt3a (120484207): protein Wnt-3a [K00312]
- wnt3 (120471546): proto-oncogene Wnt-3 isoform X1 [K00312]
- wnt4b (120484742): wingless-type MMTV integration site family, member 4b [K00408]
- wnt4 (120480813): protein Wnt-4a isoform X1 [K00408]
- wnt5a (120481302): protein Wnt-5a [K00444]
- wnt5b (120476625): protein Wnt-5b isoform X1 [K00444]
- wnt6b (120466700): protein Wnt-6 [K00445]
- wnt6a (120491709): protein Wnt-6 isoform X1 [K00445]
- wnt7ba (120476994): protein Wnt-7b [K00572]
- wnt7ab (120491826): wingless-type MMTV integration site family, member 7 [K00572]
- wnt7bb (120460451): protein Wnt-7b isoform X1 [K00572]
- wnt7aa (120480792): wingless-type MMTV integration site family, member 7Aa [K00572]
- wnt8a (120474366): protein Wnt-8a ORF1 [K00714]
- wnt8-2 (120474368): wingless-type MMTV integration site family, member 8 [K00714]
- wnt8b (120479342): protein Wnt-8b isoform X1 [K00714]
- wnt9b (120489400): protein Wnt-9b [K01064]
- wnt9a (120484208): protein Wnt-9a [K01064]
- wnt10a (120466703): protein Wnt-10a [K01357]
- wnt10b (120463641): protein Wnt-10b isoform X1 [K01357]
- wnt11 (120483248): protein Wnt-11 [K01384]
- wnt11f2 (120461814): protein Wnt-11 [K01384]
- wnt16 (120476775): protein Wnt-16 [K01558]
- 120489532: DAN domain family member 5-like [K01645]
- dand5 (120459224): DAN domain family member 5 [K01645]
- notum1a (120476196): palmitoleoyl-protein carboxylesterase notum1a [K19882; EC 3.1.1.98]
- notum2 (120491707): carboxylesterase notum2 [K19882; EC 3.1.1.98]
- notum1b (120480433): inactive palmitoleoyl-protein carboxylesterase notum1b [K19882; EC 3.1.1.98]
- wif1 (120476906): wnt inhibitory factor 1 isoform X1 [K01691]
- sost (120474541): sclerostin [K16834]
- dkk1b (120474833): dickkopf-related protein 1b isoform X1 [K02165]
- 120474907: dickkopf-related protein 4-like [K02165]
- dkk2 (120491102): dickkopf-related protein 2 [K02165]
- dkk1a (120462153): dickkopf WNT signaling pathway inhibitor 1a [K02165]
- serpinf1 (120494558): pigment epithelium-derived factor [K19614]
- sfrp1b (120482401): secreted frizzled-related protein 1b [K02166]
- sfrp1a (120470237): secreted frizzled-related protein 1a [K02166]
- sfrp2l (120478251): secreted frizzled-related protein 2-like isoform X1 [K02176]
- sfrp2 (120494705): secreted frizzled-related protein 2 [K02176]
- frzb (120487359): secreted frizzled-related protein 3 [K25481]
- sfrp5 (120468618): secreted frizzled-related protein 5 [K02222]
- rspo1 (120484797): R-spondin-1 [K19471]
- rspo2 (120462252): R-spondin-2 isoform X1 [K23097]
- rspo3 (120462328): R-spondin-3 [K23098]
- lgr4 (120476010): leucine-rich repeat-containing G-protein coupled receptor 4 [K04309]
- lgr6 (120491878): leucine-rich repeat-containing G-protein coupled receptor 6 [K08399]
- rnf43 (120471694): E3 ubiquitin-protein ligase RNF43 isoform X1 [K15694; EC 2.3.2.27]
- znrf3 (120470302): E3 ubiquitin-protein ligase znrf3 isoform X1 [K16273; EC 2.3.2.27]
- fzd7b (120491593): frizzled-7b [K02432]
- fzd1 (120471176): frizzled-1 [K02432]
- fzd7a (120487057): frizzled-7a [K02432]
- fzd2 (120489225): frizzled-2 [K02235]
- fzd3b (120485985): LOW QUALITY PROTEIN: frizzled-3b [K02329]
- fzd3a (120493566): frizzled-3a isoform X1 [K02329]
- fzd4 (120470831): frizzled-4 [K02354]
- 120482221: frizzled-8-like [K02375]
- fzd8b (120482222): frizzled-8-like [K02375]
- fzd8a (120475808): frizzled-8a [K02375]
- fzd5 (120486320): frizzled-5 [K02375]
- 120487907: frizzled-6-like [K02376]
- fzd6 (120487908): LOW QUALITY PROTEIN: frizzled-6-like [K02376]
- fzd9b (120459880): frizzled-9b [K02842]
- fzd10 (120485582): frizzled-10 [K02842]
- fzd9a (120472252): frizzled-9 [K02842]
- lrp5 (120468208): low-density lipoprotein receptor-related protein 5 [K03068]
- lrp6 (120470899): low-density lipoprotein receptor-related protein 6 isoform X1 [K03068]
- bambib (120461328): BMP and activin membrane-bound inhibitor homolog (Xenopus laevis) b [K10162]
- bambia (120471581): BMP and activin membrane-bound inhibitor (Xenopus laevis) homolog a [K10162]
- 120467828: protein APCDD1-like [K25812]
- apcdd1l (120493315): protein APCDD1-like [K25812]
- 120471319: protein APCDD1-like isoform X1 [K25812]
- csnk1e (120488824): casein kinase I [K08960; EC 2.7.11.1]
- ccdc88c (120476244): protein Daple isoform X1 [K25811]
- dvl3a (120482843): segment polarity protein dishevelled homolog DVL-3a [K02353]
- dvl3b (120459909): segment polarity protein dishevelled [K02353]
- dvl2 (120470251): segment polarity protein dishevelled homolog DVL-2 [K02353]
- dvl1b (120495188): segment polarity protein dishevelled homolog DVL-1b [K02353]
- dvl1b (120480699): segment polarity protein dishevelled [K02353]
- dvl1a (120463562): segment polarity protein dishevelled homolog DVL-1 isoform X1 [K02353]
- gbp (120462321): glycogen synthase kinase binding protein [K03096]
- zgc:86598 (120483424): STKc_CK2_alpha domain-containing protein [K03097; EC 2.7.11.1]
- 120483425: casein kinase II subunit alpha [K03097; EC 2.7.11.1]
- csnk2a1 (120484737): casein kinase II subunit alpha [K03097; EC 2.7.11.1]
- csnk2a2b (120460368): casein kinase II subunit alpha' isoform X1 [K03097; EC 2.7.11.1]
- csnk2a2a (120492709): casein kinase 2, alpha prime polypeptide a [K03097; EC 2.7.11.1]
- csnk2a4 (120473398): casein kinase II subunit alpha [K03097; EC 2.7.11.1]
- csnk2b (120485350): casein kinase II subunit beta [K03115]
- nkd1 (120468708): protein naked cuticle homolog 1 isoform X1 [K03213]
- nkd2b (120471089): protein naked cuticle homolog 2-like [K03213]
- 120471090: protein naked cuticle homolog 2-like [K03213]
- 120484105: CXXC-type zinc finger protein 4 [K03344]
- cxxc4 (120494968): CXXC-type zinc finger protein 4 [K03344]
- senp2 (120491526): sentrin-specific protease 2 isoform X1 [K03345; EC 3.4.22.68]
- gsk3bb (120490965): glycogen synthase kinase 3 beta, genome duplicate b [K03083; EC 2.7.11.26]
- gsk3ba (120487004): glycogen synthase kinase-3 beta isoform X1 [K03083; EC 2.7.11.26]
- ctnnb1 (120465202): catenin beta-1 isoform X1 [K02105]
- ctnnb2 (120483600): catenin beta-1-like [K02105]
- axin1 (120489386): axin-1 isoform X1 [K02157]
- axin2 (120460796): axin-2 [K04385]
- apc2 (120464195): LOW QUALITY PROTEIN: adenomatous polyposis coli protein 2 [K02085]
- apc (120479106): adenomatous polyposis coli protein isoform X1 [K02085]
- csnk1a1 (120466341): casein kinase I isoform X1 [K08957; EC 2.7.11.1]
- tcf7 (120473621): transcription factor 7 isoform X1 [K02620]
- tcf7l1a (120474207): transcription factor 7-like 1-A [K04490]
- tcf7l1b (120481307): transcription factor 7-like 1-B isoform X1 [K04490]
- tcf7l2 (120474612): transcription factor 7-like 2 isoform X1 [K04491]
- lef1 (120491182): lymphoid enhancer-binding factor 1 isoform X1 [K04492]
- lzts2a (120479470): leucine zipper putative tumor suppressor 2a [K26471]
- lzts2b (120462636): leucine zipper putative tumor suppressor 2 homolog [K26471]
- ctnnbip1 (120463595): beta-catenin-interacting protein 1 [K04493]
- cby1 (120488692): protein chibby homolog 1 [K23402]
- chd8 (120465057): chromodomain-helicase-DNA-binding protein 8 isoform X1 [K04494; EC 5.6.2.-]
- mcc (120471632): colorectal mutant cancer protein [K26734]
- ccar2 (120483232): cell cycle and apoptosis regulator protein 2 isoform X1 [K25816]
- sirt1 (120460788): NAD-dependent protein deacetylase sirtuin-1 [K11411; EC 2.3.1.286]
- sox17 (120480127): transcription factor SOX-17 [K04495]
- ctbp1 (120481577): C-terminal-binding protein 1 isoform X1 [K04496; EC 1.1.1.428]
- ctbp1l (120460716): C-terminal-binding protein 1 [K04496; EC 1.1.1.428]
- ctbp2a (120485956): C-terminal-binding protein 2a isoform X1 [K04496; EC 1.1.1.428]
- ctbp2l (120462565): C-terminal binding protein 2, like isoform X1 [K04496; EC 1.1.1.428]
- tle3b (120464186): transducin-like enhancer protein 3-B isoform X1 [K04497]
- tle3a (120487670): transducin-like enhancer protein 3-A isoform X1 [K04497]
- tle2b (120495357): LOW QUALITY PROTEIN: transducin-like enhancer protein 4 [K04497]
- tle2a (120495359): transducin-like enhancer protein 2a isoform X1 [K04497]
- ctnnd2b (120482730): catenin delta-2b isoform X1 [K23491]
- ctnnd2a (120476099): catenin delta-2 isoform X1 [K23491]
- ep300a (120464026): histone acetyltransferase p300 isoform X1 [K04498; EC 2.3.1.48]
- crebbpb (120489504): CREB-binding protein-like [K04498; EC 2.3.1.48]
- ep300b (120462301): histone acetyltransferase p300 isoform X1 [K04498; EC 2.3.1.48]
- crebbpa (120495222): CREB-binding protein isoform X1 [K04498; EC 2.3.1.48]
- ruvbl1 (120491698): ruvB-like 1 [K04499; EC 5.6.2.4]
- smad4b (120489318): mothers against decapentaplegic homolog 4 [K04501]
- smad10b (120484418): mothers against decapentaplegic homolog 4 [K04501]
- smad10a (120485002): mothers against decapentaplegic homolog 4 [K04501]
- smad4a (120478430): mothers against decapentaplegic homolog 4a isoform X1 [K04501]
- smad3a (120491009): mothers against decapentaplegic homolog 3a [K23605]
- 120460054: mothers against decapentaplegic homolog 3-like [K23605]
- smad3b (120487810): LOW QUALITY PROTEIN: mothers against decapentaplegic homolog 3b [K23605]
- map3k7 (120493637): mitogen-activated protein kinase kinase kinase 7 isoform X1 [K04427; EC 2.7.11.25]
- nlk2 (120473200): serine/threonine-protein kinase NLK [K04468; EC 2.7.11.24]
- nlk1 (120489136): nemo-like kinase, type 1 [K04468; EC 2.7.11.24]
- mycb (120481646): transcriptional regulator Myc-B [K04377]
- myca (120476017): transcriptional regulator Myc-A [K04377]
- jun (120493498): transcription factor AP-1 [K04448]
- june (120471668): junE proto-oncogene, AP-1 transcription factor subunit [K04448]
- fosl1a (120474998): fos-related antigen 1a isoform X1 [K04502]
- ccnd1 (120492676): G1/S-specific cyclin-D1 [K04503]
- ccnd2b (120476639): G1/S-specific cyclin-D2b [K10151]
- ccnd2a (120459029): G1/S-specific cyclin-D2a isoform X1 [K10151]
- ccndx (120490241): cyclin Dx [K10151]
- ccnd3 (120486302): G1/S-specific cyclin-D3 [K10152]
- ccn4b (120484740): cellular communication network factor 4b isoform X1 [K22471]
- ccn4a (120485433): cellular communication network factor 4a [K22471]
- ppardb (120469177): peroxisome proliferator-activated receptor delta b [K04504]
- 120486255: peroxisome proliferator-activated receptor delta-like [K04504]
- pparda (120486256): peroxisome proliferator-activated receptor delta-like isoform X1 [K04504]
- psen1 (120462472): presenilin-1 isoform X1 [K04505; EC 3.4.23.-]
- prkacba (120464256): protein kinase, cAMP-dependent, catalytic, beta a [K04345; EC 2.7.11.11]
- 120491168: cAMP-dependent protein kinase catalytic subunit alpha [K04345; EC 2.7.11.11]
- prkacab (120460052): cAMP-dependent protein kinase catalytic subunit alpha [K04345; EC 2.7.11.11]
- prkacbb (120461561): protein kinase, cAMP-dependent, catalytic, beta b isoform X1 [K04345; EC 2.7.11.11]
- tp53 (120469826): cellular tumor antigen p53 isoform X1 [K04451]
- 120477867: cellular tumor antigen p53-like [K04451]
- siah1 (120493279): E3 ubiquitin-protein ligase Siah1 isoform X1 [K04506; EC 2.3.2.27]
- cacybp (120465104): calcyclin-binding protein [K04507]
- skp1 (120473620): S-phase kinase-associated protein 1 [K03094]
- tbl1xr1a (120475970): F-box-like/WD repeat-containing protein TBL1XR1a [K04508]
- tbl1x (120478207): F-box-like/WD repeat-containing protein TBL1X isoform X1 [K04508]
- tbl1xr1b (120471439): F-box-like/WD repeat-containing protein TBL1XR1b [K04508]
- fbxw11b (120481604): F-box/WD repeat-containing protein 11b isoform X1 [K03362]
- fbxw11a (120473272): F-box/WD repeat-containing protein 11a isoform X1 [K03362]
- cul1a (120482573): cullin-1a [K03347]
- cul1b (120475952): LOW QUALITY PROTEIN: cullin-1b [K03347]
- rbx1 (120462132): E3 ubiquitin-protein ligase RBX1 [K03868; EC 2.3.2.32]
- gpc4 (120475015): glypican-4-like [K08110]
- ror1 (120493170): inactive tyrosine-protein kinase transmembrane receptor ROR1 [K05122; EC 2.7.10.1]
- ror2 (120481615): tyrosine-protein kinase transmembrane receptor ROR2 [K05123; EC 2.7.10.1]
- ryk (120493098): tyrosine-protein kinase RYK isoform X1 [K05128; EC 2.7.10.1]
- vangl2 (120461217): vang-like protein 2 [K04510]
- vangl1 (120463772): vang-like protein 1 isoform X1 [K04510]
- prickle2a (120481403): prickle-like protein 2 isoform X1 [K04511]
- prickle3 (120491261): prickle planar cell polarity protein 3 isoform X1 [K04511]
- prickle1b (120476881): prickle-like protein 1b [K04511]
- prickle1a (120460428): prickle-like protein 1a [K04511]
- prickle2b (120480392): prickle-like protein 2b isoform X1 [K04511]
- invs (120484328): inversin [K19626]
- daam2 (120464104): disheveled-associated activator of morphogenesis 2 isoform X1 [K04512]
- daam1b (120493621): disheveled-associated activator of morphogenesis 1b isoform X1 [K04512]
- daam1a (120479771): disheveled-associated activator of morphogenesis 1 isoform X1 [K04512]
- rhoac (120473952): rho-related GTP-binding protein RhoA-C [K04513]
- rhoaa (120473953): rho-related GTP-binding protein RhoA-A [K04513]
- rhoab (120483844): rho-related GTP-binding protein RhoA-B [K04513]
- rhocb (120483860): rho-related GTP-binding protein RhoA-D [K04513]
- rhoca (120493692): ras homolog family member Ca [K04513]
- 120486480: rho-related GTP-binding protein RhoA-B-like [K04513]
- rock2b (120493647): rho-associated protein kinase 2-like isoform X1 [K17388; EC 2.7.11.39]
- rock2a (120479411): rho-associated protein kinase 2 isoform X1 [K17388; EC 2.7.11.39]
- rac1a (120463965): ras-related C3 botulinum toxin substrate 1 [K04392]
- rac1b (120481534): ras-related C3 botulinum toxin substrate 1-like [K04392]
- 120490585: ras-related C3 botulinum toxin substrate 1 [K04392]
- 120460263: ras-related C3 botulinum toxin substrate 1-like [K04392]
- rac2 (120489161): ras-related C3 botulinum toxin substrate 2 [K07860]
- rac3a (120489651): ras-related C3 botulinum toxin substrate 3a [K07861]
- rac3b (120469017): ras-related C3 botulinum toxin substrate 3b isoform X1 [K07861]
- mapk8b (120466717): mitogen-activated protein kinase 8 isoform X1 [K04440; EC 2.7.11.24]
- mapk8a (120479574): mitogen-activated protein kinase 8 isoform X1 [K04440; EC 2.7.11.24]
- mapk10 (120479828): mitogen-activated protein kinase 10 isoform X1 [K04440; EC 2.7.11.24]
- mapk9 (120494671): mitogen-activated protein kinase 9 isoform X1 [K04440; EC 2.7.11.24]
- plcb3 (120477635): 1-phosphatidylinositol 4,5-bisphosphate phosphodiesterase beta-3 isoform X1 [K05858; EC 3.1.4.11]
- plcb1 (120492791): 1-phosphatidylinositol 4,5-bisphosphate phosphodiesterase beta-1-like [K05858; EC 3.1.4.11]
- plcb4a (120492792): 1-phosphatidylinositol 4,5-bisphosphate phosphodiesterase beta-4 isoform X1 [K05858; EC 3.1.4.11]
- plcb1l (120487906): 1-phosphatidylinositol 4,5-bisphosphate phosphodiesterase beta-1 isoform X1 [K05858; EC 3.1.4.11]
- plcb2 (120473275): 1-phosphatidylinositol 4,5-bisphosphate phosphodiesterase beta-2 isoform X1 [K05858; EC 3.1.4.11]
- camk2g1 (120474700): calcium/calmodulin-dependent protein kinase (CaM kinase) II gamma 1 isoform X1 [K04515; EC 2.7.11.17]
- camk2b2 (120482314): calcium/calmodulin-dependent protein kinase type II delta chain isoform X1 [K04515; EC 2.7.11.17]
- camk2b1 (120469297): calcium/calmodulin-dependent protein kinase (CaM kinase) II beta 1 isoform X1 [K04515; EC 2.7.11.17]
- camk2d1 (120492648): calcium/calmodulin-dependent protein kinase type II delta 1 chain isoform X1 [K04515; EC 2.7.11.17]
- camk2g2 (120480055): calcium/calmodulin-dependent protein kinase type II subunit gamma isoform X1 [K04515; EC 2.7.11.17]
- camk2a (120473635): calcium/calmodulin-dependent protein kinase type II subunit alpha isoform X1 [K04515; EC 2.7.11.17]
- camk2d2 (120481208): calcium/calmodulin-dependent protein kinase type II delta 2 chain isoform X1 [K04515; EC 2.7.11.17]
- ppp3ccb (120482117): protein phosphatase 3, catalytic subunit, gamma isozyme, b isoform X1 [K04348; EC 3.1.3.16]
- 120477651: serine/threonine-protein phosphatase 2B catalytic subunit alpha isoform isoform X1 [K04348; EC 3.1.3.16]
- ppp3cca (120469428): protein phosphatase 3, catalytic subunit, gamma isozyme, a isoform X1 [K04348; EC 3.1.3.16]
- ppp3cb (120460938): serine/threonine-protein phosphatase 2B catalytic subunit beta isoform isoform X1 [K04348; EC 3.1.3.16]
- ppp3ca (120494675): serine/threonine-protein phosphatase 2B catalytic subunit alpha isoform [K04348; EC 3.1.3.16]
- ppp3r1b (120489613): calcineurin subunit B type 1b [K06268]
- ppp3r1a (120492363): calcineurin subunit B type 1 [K06268]
- prkcab (120481535): protein kinase C alpha type [K02677; EC 2.7.11.13]
- prkcaa (120466805): protein kinase C alpha type [K02677; EC 2.7.11.13]
- prkcba (120462903): protein kinase C, beta a isoform X1 [K19662; EC 2.7.11.13]
- prkcbb (120489096): protein kinase C beta type isoform X1 [K19662; EC 2.7.11.13]
- prkcg (120484709): protein kinase C alpha type [K19663; EC 2.7.11.13]
- nfatc1 (120483336): nuclear factor of activated T-cells, cytoplasmic 1 [K04446]
- nfatc2b (120493931): nuclear factor of activated T-cells, cytoplasmic 2 [K17332]
- nfatc2a (120463508): nuclear factor of activated T-cells, cytoplasmic 2 [K17332]
- nfatc3a (120491001): nuclear factor of activated T-cells, cytoplasmic 3 [K17333]
- nfatc3b (120468053): nuclear factor of activated T-cells, cytoplasmic 3 isoform X1 [K17333]
- nfatc4 (120464931): nuclear factor of activated T-cells, cytoplasmic 4 [K17334]

Compounds on the reference map, across all species:
Calcium cation

Related pathways:
- MAPK signaling pathway; Cell cycle; p53 signaling pathway; Ubiquitin mediated proteolysis; TGF-beta signaling pathway; Focal adhesion; Adherens junction
